Multi-process regulation > Rop-GTPase regulatory system > RopGEF guanine nucleotide exchange factor activities > exchange factor (PRONE)
Selaginella moellendorffii, MapMan bin assignment (PLAZA 5.0)

Identifier: 27.4.3.1
Parent bin: Multi-process regulation > Rop-GTPase regulatory system > RopGEF guanine nucleotide exchange factor activities

Genes assigned to this bin (4):
SMO117G0270, SMO119G0341, SMO347G0434, SMO348G0057
